Pathway: Fluorobenzoate degradation - Halothece sp. PCC 7418
KEGG pathway hao00364
Organism: Halothece sp. PCC 7418 (Prokaryotes > Bacteria > Cyanobacteriota > Halothece)
Projected from a reference pathway through KEGG orthologs, so not all of it need apply to this organism.
Class: Metabolism > Xenobiotics biodegradation and metabolism

Reactions
- 5-Fluoromuconolactone => 2-Maleylacetate. 5-Fluoromuconolactone + H2O <=> 2-Maleylacetate + Hydrofluoric acid (R08120, EC 3.1.1.45). Catalysed by carboxymethylenebutenolidase: PCC7418_1061.
- 4-Fluoromuconolactone => 2-Maleylacetate. 4-Fluoromuconolactone + H2O <=> 2-Maleylacetate + Hydrofluoric acid (R08121, EC 3.1.1.45). Catalysed by carboxymethylenebutenolidase: PCC7418_1061.
